L-leucine biosynthesis in Propionibacterium cyclohexanicum

Class: Amino-acid biosynthesis. Proteins placed by automatic annotation (unreviewed entries).

Sub-pathway: L-leucine from 3-methyl-2-oxobutanoate
Step 1 of 4: 2-isopropylmalate synthase (EC 2.3.3.13). Genes: leuA (SAMN05443377_102158, A0A1H9Q6H1)
  3-methyl-2-oxobutanoate + acetyl-CoA + H2O = (2S)-2-isopropylmalate + CoA + H(+) [RHEA:21524]
Step 2 of 4: 3-isopropylmalate dehydratase (EC 4.2.1.33). Genes: leuD (SAMN05443377_10492, A0A1H9QSB1), leuC (SAMN05443377_10493, A0A1H9QSC6)
  (2R,3S)-3-isopropylmalate = (2S)-2-isopropylmalate [RHEA:32287]
Step 4 of 4: branched-chain-amino-acid transaminase (EC 2.6.1.42). Genes: SAMN05443377_104100 (A0A1H9QTA5)
  L-isoleucine + 2-oxoglutarate = (S)-3-methyl-2-oxopentanoate + L-glutamate [RHEA:24801]
  L-valine + 2-oxoglutarate = 3-methyl-2-oxobutanoate + L-glutamate [RHEA:24813]
  L-leucine + 2-oxoglutarate = 4-methyl-2-oxopentanoate + L-glutamate [RHEA:18321]
